Sphingolipid metabolism in Micromonospora sp. (strain L5)
Subsystem of Path2Models BMID000000140699, a genome-scale metabolic model of Micromonospora sp. (strain L5). It holds 2 reactions and 3 genes.
The model assigns no subsystems; reactions are grouped by the KEGG pathway of their KEGG reaction, so a group may be only a fragment of its pathway. Arrows are two-way because the pipeline did not curate directions.

reaction | equation | compartment | EC | gene rule | PMID
Digalactosylceramide galactohydrolase | H2O + lactosyl-N-acylsphingosine <=> D-galactosyl-N-acylsphingosine + D-galactopyranose | intracellular | 3.2.1.22 | ML5_1971 or ML5_4718 | -
Sulfatide sulfohydrolase | 2 H(+) + D-galactosyl-N-acylsphingosine + sulfate <=> galactosylceramide sulfate + H2O | intracellular | 3.1.6.1, 3.1.6.8 | ML5_3230 | -